One subsystem of EMBL GEMs Komagataeibacter medellinensis NBRC 3288, a genome-scale metabolic model of Komagataeibacter medellinensis NBRC 3288: 3 reactions and 1 gene.
The model file names no subsystems; reactions are grouped by the subsystem or pathway that their identifiers have in BiGG, VMH, KEGG or MetaCyc, so a group may be only a fragment of its pathway.

- 5-Carboxymethyl-2-hydroxymuconate => 5-Carboxy-2-oxohept-3-enedioate in the cytosol. 5 carboxymethyl 2 hydroxymuconate delta isomerase (EC 5.3.3.10), no gene assigned.
- 2-Hydroxyhepta-2-4-dienedioate <=> 2-Oxohept-3-ene-1,7-dioate in the cytosol. 2-hydroxyhepta-2,4-diene-1,7-dioate isomerase, encoded by WP_041247762.1.
- H2O + 2-Oxohept-3-ene-1,7-dioate => 2,4-Dihydroxyhept-2-enedioate in the cytosol. 2-oxo-hept-3-ene-1,7-dioate hydratase (EC 4.2.1.-), no gene assigned.

Subsystem: Tyrosine metabolism